UMP biosynthesis via de novo pathway in Lentzea tibetensis

Class: Pyrimidine metabolism. Proteins placed by automatic annotation (unreviewed entries).

Sub-pathway: (S)-dihydroorotate from bicarbonate
Step 1 of 3: carbamoyl-phosphate synthase (glutamine-hydrolyzing) (EC 6.3.5.5); glutaminase (EC 3.5.1.2). Genes: carA (FKR81_17195, A0A563ETG6)
  hydrogencarbonate + L-glutamine + 2 ATP + H2O = carbamoyl phosphate + L-glutamate + 2 ADP + phosphate + 2 H(+) [RHEA:18633]
  L-glutamine + H2O = L-glutamate + NH4(+) [RHEA:15889]
Step 1 of 3: carbamoyl-phosphate synthase (glutamine-hydrolyzing) (EC 6.3.5.5); carbamoyl-phosphate synthase (ammonia) (EC 6.3.4.16). Genes: carB (FKR81_17190, A0A563ESY9)
  hydrogencarbonate + L-glutamine + 2 ATP + H2O = carbamoyl phosphate + L-glutamate + 2 ADP + phosphate + 2 H(+) [RHEA:18633]
  hydrogencarbonate + NH4(+) + 2 ATP = carbamoyl phosphate + 2 ADP + phosphate + 2 H(+) [RHEA:18029]
Step 2 of 3: aspartate carbamoyltransferase (EC 2.1.3.2). Genes: pyrB (FKR81_17210, A0A563ETK3)
  carbamoyl phosphate + L-aspartate = N-carbamoyl-L-aspartate + phosphate + H(+) [RHEA:20013]
Step 3 of 3: dihydroorotase (EC 3.5.2.3). Genes: pyrC (FKR81_17205, A0A563ET48)
  (S)-dihydroorotate + H2O = N-carbamoyl-L-aspartate + H(+) [RHEA:24296]

Sub-pathway: orotate from (S)-dihydroorotate (quinone route)
Step 1 of 1: dihydroorotate dehydrogenase (quinone) (EC 1.3.5.2). Genes: pyrD (FKR81_21195, A0A563ERD7)
  (S)-dihydroorotate + a quinone = orotate + a quinol [RHEA:30187]

Sub-pathway: UMP from orotate
Step 1 of 2: orotate phosphoribosyltransferase (EC 2.4.2.10). Genes: pyrE (FKR81_07940, A0A563F1C1)
  orotidine 5'-phosphate + diphosphate = orotate + 5-phospho-alpha-D-ribose 1-diphosphate [RHEA:10380]
Step 2 of 2: orotidine-5'-phosphate decarboxylase (EC 4.1.1.23). Genes: pyrF (FKR81_17185, A0A563ET30)
  orotidine 5'-phosphate + H(+) = UMP + CO2 [RHEA:11596]

Not placed at a step:
Other members. Genes: FKR81_18685 (A0A563EU38)
